Organism: Sorghum bicolor
Source: MapMan bin assignment (PLAZA 5.0)

Coniferin beta-glucosidase (10):
- LOC8064488 (beta-glucosidase 18)
- LOC8064482 (probable inactive beta-glucosidase 14)
- LOC8075928 (probable inactive beta-glucosidase 14)
- LOC8064478 (beta-glucosidase 16)
- LOC8075927 (probable inactive beta-glucosidase 14)
- LOC8064485 (probable inactive beta-glucosidase 14)
- LOC8064487 (beta-glucosidase 18)
- LOC8064479 (beta-glucosidase 16)
- LOC8064483 (probable inactive beta-glucosidase 14)
- LOC8064486 (beta-glucosidase 16)

MapMan bin: Cell wall organisation > lignin > monolignol glycosylation and deglycosylation
Identifier: 21.6.3
Parent bin: Cell wall organisation > lignin
Child terms with annotated genes: Cell wall organisation > lignin > monolignol glycosylation and deglycosylation > coniferin beta-glucosidase (10)
